Fatty acid metabolism in Cyclopterus lumpus

Class: Lipid metabolism. Proteins placed by automatic annotation (unreviewed entries).

Member: palmitoyl-CoA hydrolase (EC 3.1.2.2). Genes: acot11b (A0A8C2ZQS2), acot11a (A0A8C3AAE0)
  hexadecanoyl-CoA + H2O = hexadecanoate + CoA + H(+) [RHEA:16645]
  tetradecanoyl-CoA + H2O = tetradecanoate + CoA + H(+) [RHEA:40119]
  dodecanoyl-CoA + H2O = dodecanoate + CoA + H(+) [RHEA:30135]
  butanoyl-CoA + H2O = butanoate + CoA + H(+) [RHEA:40111]
Member. Genes: acot11b (A0A8C2ZNB8), acot11a (A0A8C3A8U7)
  butanoyl-CoA + H2O = butanoate + CoA + H(+) [RHEA:40111]
Other members. Genes: peds1 (A0A8C2WM83)
